MapMan bin: Protein modification > targeting peptide maturation > mitochondrion > targeting peptid degrading peptidase (PreP)
Species: Digitaria exilis
Database: MapMan bin assignment (PLAZA 5.0)
Identifier: 18.11.2.6
Parent bin: Protein modification > targeting peptide maturation > mitochondrion

Genes assigned to this bin (3):
- Dexi1A01G0028370
- Dexi1B01G0027050
- DexiUA01G0025350
